A KEGG organism pathway
Organism: Bradyrhizobium daqingense (Prokaryotes > Bacteria > Alphaproteobacteria > Bradyrhizobium)
Derived from the reference map by orthology, which does not show that the pathway is active here.
Only part of this genome's gene assignments is listed here.

## Reactions
* L-Tyrosine <=> 3-(4-Hydroxyphenyl)pyruvate. L-Tyrosine + 2-Oxoglutarate <=> 3-(4-Hydroxyphenyl)pyruvate + L-Glutamate (R00734, EC 2.6.1.1, 2.6.1.9). Catalysed by aspartate aminotransferase: LPJ38_10910; histidinol-phosphate aminotransferase: hisC (LPJ38_09245).

Name of this pathway: Novobiocin biosynthesis - Bradyrhizobium daqingense
KEGG pathway bdg00401
Class: Metabolism > Biosynthesis of other secondary metabolites
